Organism: Durio zibethinus
Source: MapMan bin assignment (PLAZA 5.0)

Genes assigned to this bin (1):
- Duzib235G1092

MapMan bin: DNA damage response > homologous recombination repair (HR) > BRCC DNA-damage response complex > component BRCC36
Identifier: 14.3.2.2
Parent bin: DNA damage response > homologous recombination repair (HR) > BRCC DNA-damage response complex
